UMP biosynthesis via de novo pathway in Plasmodium relictum

Class: Pyrimidine metabolism. Proteins placed by automatic annotation (unreviewed entries).

Sub-pathway: (S)-dihydroorotate from bicarbonate
Step 2 of 3: aspartate carbamoyltransferase (EC 2.1.3.2). Genes: ATCase (PRELSG_1253100, A0A1J1H9P6)
  carbamoyl phosphate + L-aspartate = N-carbamoyl-L-aspartate + phosphate + H(+) [RHEA:20013]

Sub-pathway: orotate from (S)-dihydroorotate (quinone route)
Step 1 of 1: dihydroorotate dehydrogenase (quinone) (EC 1.3.5.2). Genes: DHODH (PRELSG_1145000, A0A1J1H8Y8)
  (S)-dihydroorotate + a quinone = orotate + a quinol [RHEA:30187]

Sub-pathway: UMP from orotate
Step 2 of 2: orotidine-5'-phosphate decarboxylase (EC 4.1.1.23). Genes: OMPDC (PRELSG_0606900, A0A1J1H300)
  orotidine 5'-phosphate + H(+) = UMP + CO2 [RHEA:11596]

Not placed at a step:
Other members. Genes: OPRT (PRELSG_1019400, A0A1J1H797), PRELSG_1207700 (A0A1J1H8G8)
